L-leucine biosynthesis in Zobellella endophytica

Class: Amino-acid biosynthesis. Proteins placed by automatic annotation (unreviewed entries).

Sub-pathway: L-leucine from 3-methyl-2-oxobutanoate
Step 1 of 4: 2-isopropylmalate synthase (EC 2.3.3.13). Genes: leuA (C7H85_17845, A0A2P7QTP5), leuA (C7H85_08210, A0A2P7R8P2)
  3-methyl-2-oxobutanoate + acetyl-CoA + H2O = (2S)-2-isopropylmalate + CoA + H(+) [RHEA:21524]
Step 2 of 4: 3-isopropylmalate dehydratase (EC 4.2.1.33). Genes: leuD (C7H85_17830, A0A2P7QTQ4), leuC (C7H85_17835, A0A2P7QTS9)
  (2R,3S)-3-isopropylmalate = (2S)-2-isopropylmalate [RHEA:32287]
Step 3 of 4: 3-isopropylmalate dehydrogenase (EC 1.1.1.85). Genes: leuB (C7H85_17840, A0A2P7QTQ9)
  (2R,3S)-3-isopropylmalate + NAD(+) = 4-methyl-2-oxopentanoate + CO2 + NADH [RHEA:32271]
Step 4 of 4: branched-chain-amino-acid transaminase (EC 2.6.1.42). Genes: ilvE (C7H85_10610, A0A2P7R4H8)
  L-isoleucine + 2-oxoglutarate = (S)-3-methyl-2-oxopentanoate + L-glutamate [RHEA:24801]
  L-valine + 2-oxoglutarate = 3-methyl-2-oxobutanoate + L-glutamate [RHEA:24813]
  L-leucine + 2-oxoglutarate = 4-methyl-2-oxopentanoate + L-glutamate [RHEA:18321]
